L-histidine degradation into L-glutamate in Streptomyces piniterrae

Class: Amino-acid degradation. Proteins placed by automatic annotation (unreviewed entries).

Sub-pathway: N-formimidoyl-L-glutamate from L-histidine
Step 1 of 3: histidine ammonia-lyase (EC 4.3.1.3). Genes: hutH (FCH28_29095, A0A4V5MIG9)
  L-histidine = trans-urocanate + NH4(+) [RHEA:21232]
Step 2 of 3: urocanate hydratase (EC 4.2.1.49). Genes: hutU (FCH28_34365, A0A4U0MPZ2)
  4-imidazolone-5-propanoate = trans-urocanate + H2O [RHEA:13101]
Step 3 of 3: imidazolonepropionase (EC 3.5.2.7). Genes: hutI (FCH28_34350, A0A4U0MP41)
  4-imidazolone-5-propanoate + H2O = N-formimidoyl-L-glutamate [RHEA:23660]
